Organism: Helicobacter winghamensis. Proteins placed by automatic annotation (unreviewed entries).

Member: D-alanine--D-alanine ligase (EC 6.3.2.4). Genes: ddl (BCM31_00175, A0A2N3PHR0)
  2 D-alanine + ATP = D-alanyl-D-alanine + ADP + phosphate + H(+) [RHEA:11224]
Member: UDP-N-acetylmuramate dehydrogenase (EC 1.3.1.98). Genes: murB (BCM31_03870, A0A2N3PIN0)
  UDP-N-acetyl-alpha-D-muramate + NADP(+) = UDP-N-acetyl-3-O-(1-carboxyvinyl)-alpha-D-glucosamine + NADPH + H(+) [RHEA:12248]
Member: glutamate racemase (EC 5.1.1.3). Genes: murI (BCM31_01580, A0A2N3PKL2)
  L-glutamate = D-glutamate [RHEA:12813]
Member: UDP-N-acetylglucosamine 1-carboxyvinyltransferase (EC 2.5.1.7). Genes: murA (BCM31_07035, A0A2N3PJP5)
  phosphoenolpyruvate + UDP-N-acetyl-alpha-D-glucosamine = UDP-N-acetyl-3-O-(1-carboxyvinyl)-alpha-D-glucosamine + phosphate [RHEA:18681]
Member: UDP-N-acetylmuramate--L-alanine ligase (EC 6.3.2.8). Genes: BCM31_06970 (A0A2N3PJN4)
  UDP-N-acetyl-alpha-D-muramate + L-alanine + ATP = UDP-N-acetyl-alpha-D-muramoyl-L-alanine + ADP + phosphate + H(+) [RHEA:23372]
Member: UDP-N-acetylmuramoyl-L-alanyl-D-glutamate--2,6-diaminopimelate ligase (EC 6.3.2.13). Genes: murE (BCM31_05160, A0A2N3PJE7)
  UDP-N-acetyl-alpha-D-muramoyl-L-alanyl-D-glutamate + meso-2,6-diaminopimelate + ATP = UDP-N-acetyl-alpha-D-muramoyl-L-alanyl-gamma-D-glutamyl-meso-2,6-diaminopimelate + ADP + phosphate + H(+) [RHEA:23676]
Member: peptidoglycan glycosyltransferase (EC 2.4.99.28). Genes: BCM31_01515 (A0A2N3PKE2)
  [GlcNAc-(1->4)-Mur2Ac(oyl-L-Ala-gamma-D-Glu-L-Lys-D-Ala-D-Ala)](n)-di-trans,octa-cis-undecaprenyl diphosphate + beta-D-GlcNAc-(1->4)-Mur2Ac(oyl-L-Ala-gamma-D-Glu-L-Lys-D-Ala-D-Ala)-di-trans,octa-cis-undecaprenyl diphosphate = [GlcNAc-(1->4)-Mur2Ac(oyl-L-Ala-gamma-D-Glu-L-Lys-D-Ala-D-Ala)](n+1)-di-trans,octa-cis-undecaprenyl diphosphate + di-trans,octa-cis-undecaprenyl diphosphate + H(+) [RHEA:23708]
Member: phospho-N-acetylmuramoyl-pentapeptide-transferase (EC 2.7.8.13). Genes: mraY (BCM31_08050, A0A2N3PHG6)
  UDP-N-acetyl-alpha-D-muramoyl-L-alanyl-gamma-D-glutamyl-meso-2,6-diaminopimeloyl-D-alanyl-D-alanine + di-trans,octa-cis-undecaprenyl phosphate = di-trans,octa-cis-undecaprenyl diphospho-N-acetyl-alpha-D-muramoyl-L-alanyl-D-glutamyl-meso-2,6-diaminopimeloyl-D-alanyl-D-alanine + UMP [RHEA:28386]
Member: undecaprenyldiphospho-muramoylpentapeptide beta-N-acetylglucosaminyltransferase (EC 2.4.1.227). Genes: murG (BCM31_02800, A0A2N3PHY9)
  di-trans,octa-cis-undecaprenyl diphospho-N-acetyl-alpha-D-muramoyl-L-alanyl-D-glutamyl-meso-2,6-diaminopimeloyl-D-alanyl-D-alanine + UDP-N-acetyl-alpha-D-glucosamine = di-trans,octa-cis-undecaprenyl diphospho-[N-acetyl-alpha-D-glucosaminyl-(1->4)]-N-acetyl-alpha-D-muramoyl-L-alanyl-D-glutamyl-meso-2,6-diaminopimeloyl-D-alanyl-D-alanine + UDP + H(+) [RHEA:31227]
Other members. Genes: murD (BCM31_08045, A0A2N3PHF3), murJ (BCM31_02170, A0A2N3PIM5), BCM31_07270 (A0A2N3PJT9)

Pathway: peptidoglycan biosynthesis (cell wall biogenesis) in Helicobacter winghamensis.
